Organism: Macaca mulatta

Receptors in cell-cell communication lists:
- BCR: listed by ConnectomeDB2025; inferred from the human pair; PMID 30120235
- CD180: listed by ConnectomeDB2025; inferred from the human pair; PMID 34369876
- CD40: listed by ConnectomeDB2025; inferred from the human pair; PMID 22685601
- CD44: listed by ConnectomeDB2025; inferred from the human pair; PMID 25065622
- CLEC7A (C-type lectin domain family 7 member A): listed by ConnectomeDB2025; inferred from the human pair; PMID 28394331
- HAVCR2: listed by ConnectomeDB2025; inferred from the human pair; PMID 16286920
- IGHM: listed by ConnectomeDB2025; inferred from the human pair; PMID 30120235
- PTPRC: listed by ConnectomeDB2025; inferred from the human pair; PMID 30120235
- TLR4: listed by ConnectomeDB2025; inferred from the human pair; PMID 34369876
- VSIR: listed by ConnectomeDB2025; inferred from the human pair; PMID 33329552

Ligand: LOC100427967